L-valine biosynthesis in Rhizobium metallidurans

Class: Amino-acid biosynthesis. Proteins placed by automatic annotation (unreviewed entries).

Sub-pathway: L-valine from pyruvate
Step 1 of 4: acetolactate synthase (EC 2.2.1.6). Genes: GGQ67_000972 (A0A7W6CLJ5), GGQ67_000969 (A0A7W6CNN2)
  2 pyruvate + H(+) = (2S)-2-acetolactate + CO2 [RHEA:25249]
Step 2 of 4: ketol-acid reductoisomerase (NADP(+)) (EC 1.1.1.86); ketol-acid reductoisomerase [NAD(P)(+)] (EC 1.1.1.383). Genes: ilvC (GGQ67_000946, A0A7W6CVU2)
  (2R)-2,3-dihydroxy-3-methylbutanoate + NADP(+) = (2S)-2-acetolactate + NADPH + H(+) [RHEA:22068]
  (2R,3R)-2,3-dihydroxy-3-methylpentanoate + NADP(+) = (S)-2-ethyl-2-hydroxy-3-oxobutanoate + NADPH + H(+) [RHEA:13493]
Step 3 of 4: dihydroxy-acid dehydratase (EC 4.2.1.9). Genes: ilvD (GGQ67_001641, A0A7W6GAI5)
  (2R,3R)-2,3-dihydroxy-3-methylpentanoate = (S)-3-methyl-2-oxopentanoate + H2O [RHEA:27694]
  (2R)-2,3-dihydroxy-3-methylbutanoate = 3-methyl-2-oxobutanoate + H2O [RHEA:24809]
Step 4 of 4: branched-chain-amino-acid transaminase (EC 2.6.1.42). Genes: GGQ67_000943 (A0A7W6CQL1)
  L-isoleucine + 2-oxoglutarate = (S)-3-methyl-2-oxopentanoate + L-glutamate [RHEA:24801]
  L-valine + 2-oxoglutarate = 3-methyl-2-oxobutanoate + L-glutamate [RHEA:24813]
  L-leucine + 2-oxoglutarate = 4-methyl-2-oxopentanoate + L-glutamate [RHEA:18321]
